# Phosphonate and phosphinate metabolism - Marinobacter salinus
KEGG pathway msq00440
Organism: Marinobacter salinus (Prokaryotes > Bacteria > other Gammaproteobacteria > Marinobacter)
Derived from the reference map by orthology, which does not show that the pathway is active here.
Class: Metabolism > Metabolism of other amino acids

Natural products containing carbon-phosphorous bonds, so-called C-P compounds, are derivatives of phosphonate and phosphinate with substitution of alkyl group for hydrogen of phosphorus-hydrogen bonds. C-P compounds have been found in many organisms, but only protists and bacteria, mostly Actinobacteria, have biosynthetic capacity. A common reaction in the biosynthetic pathway is C-P bond forming reaction from phosphoenolpyruvate (PEP) to phosphonopyruvate (PnPy) catalyzed by PEP phosphomutase. 2-Aminoethylphosphonate (AEP) is the most abundant C-P compound in the natural world. AEP derivatives include phosphonoprotein, phosphonoglycan, and phosphonolipid. Other known C-P compounds are bioactive substances used in medicine (antibiotics) and agriculture (herbicide) such as fosfomycin, FR-33289, rhizocticin, and bialaphos.

Reactions:
  Methylphosphonate => alpha-D-Ribose 1-methylphosphonate 5-triphosphate. ATP + Methylphosphonate <=> alpha-D-Ribose 1-methylphosphonate 5-triphosphate + Adenine (R10185, EC 2.7.8.37). Catalysed by alpha-D-ribose 1-methylphosphonate 5-triphosphate synthase subunit PhnL: BKP64_09120; alpha-D-ribose 1-methylphosphonate 5-triphosphate synthase subunit PhnI: BKP64_09105; alpha-D-ribose 1-methylphosphonate 5-triphosphate synthase subunit PhnH: BKP64_09100; alpha-D-ribose 1-methylphosphonate 5-triphosphate synthase subunit PhnG: BKP64_09095.
  alpha-D-Ribose 1-methylphosphonate 5-triphosphate => alpha-D-Ribose 1-methylphosphonate 5-phosphate. alpha-D-Ribose 1-methylphosphonate 5-triphosphate + H2O <=> alpha-D-Ribose 1-methylphosphonate 5-phosphate + Diphosphate (R10186, EC 3.6.1.63). Catalysed by alpha-D-ribose 1-methylphosphonate 5-triphosphate diphosphatase: BKP64_09125.
  alpha-D-Ribose 1-methylphosphonate 5-phosphate => Methane + alpha-D-Ribose 1,2-cyclic phosphate 5-phosphate. alpha-D-Ribose 1-methylphosphonate 5-phosphate + S-Adenosyl-L-methionine + Reduced acceptor <=> alpha-D-Ribose 1,2-cyclic phosphate 5-phosphate + Methane + L-Methionine + 5'-Deoxyadenosine + Acceptor (R10204, EC 4.7.1.1). Catalysed by alpha-D-ribose 1-methylphosphonate 5-phosphate C-P lyase: BKP64_09110.
  alpha-D-Ribose 1,2-cyclic phosphate 5-phosphate => D-Ribose 1,5-bisphosphate. alpha-D-Ribose 1,2-cyclic phosphate 5-phosphate + H2O <=> D-Ribose 1,5-bisphosphate (R10205, EC 3.1.4.55). Catalysed by phosphoribosyl 1,2-cyclic phosphate phosphodiesterase: BKP64_09070.
